Regulon: sbp5 targets
Species: Zea mays
Database: PlantRegMap
Transcription factor gene: GRMZM2G061734
Family: SBP
Product: SBP-transcription factor 5
Method: promoter scan with the factor's binding motif, no further support

Genes with the motif in their promoter (165):
GRMZM2G038075, GRMZM2G033656, GRMZM2G343543, GRMZM2G076950, GRMZM2G081173, GRMZM2G415229, GRMZM2G702599, GRMZM2G479045, GRMZM2G033093, GRMZM2G100920, GRMZM2G178859, GRMZM2G324090, GRMZM5G891327, GRMZM2G311905, GRMZM2G304108, GRMZM2G131638, GRMZM2G443291, GRMZM2G076562, GRMZM2G027782, GRMZM2G158304, GRMZM2G089259, GRMZM2G126453, GRMZM2G017634, GRMZM2G139813, GRMZM2G045955,
GRMZM2G115628, GRMZM2G093557, AC206980.3_FG007, GRMZM2G015432, GRMZM2G143168, GRMZM2G485453, GRMZM2G046055, AC150739.3_FG001, GRMZM2G148188, GRMZM2G003518, GRMZM5G816031, GRMZM2G148229, GRMZM2G459540, GRMZM2G421795, GRMZM2G061751, GRMZM2G050765, GRMZM2G058595, GRMZM2G560863, GRMZM2G466667, GRMZM2G479523, GRMZM2G307992, GRMZM2G064386, GRMZM2G441548, GRMZM2G047835, GRMZM2G095194,
AO1, GRMZM2G351577, GRMZM2G700899, GRMZM2G031850, GRMZM2G004375, GRMZM2G422419, GRMZM2G009655, AC193430.3_FG008, GRMZM2G173483, GRMZM2G082131, GRMZM2G068193, GRMZM2G176327, GRMZM2G105641, GRMZM2G155370, GRMZM2G378547, GRMZM2G061749, GRMZM2G153984, GRMZM2G083081, GRMZM2G171994, AC194174.3_FG003, GRMZM2G063322, GRMZM2G119214, GRMZM2G144890, AC197109.3_FG004, GRMZM2G109830,
GRMZM5G810847, GRMZM2G476000, GRMZM2G423861, GRMZM2G107521, AC210009.3_FG008, AC194380.3_FG008, GRMZM5G808350, AC233910.1_FG002, GRMZM2G173756, GRMZM2G082318, GRMZM2G388371, GRMZM2G046686, GRMZM2G150091, GRMZM2G087850, GRMZM2G165387, GRMZM2G110952, GRMZM2G082976, GRMZM2G019209, GRMZM2G377165, GRMZM2G007385, GRMZM2G479125, GRMZM2G471525, GRMZM2G421690, GRMZM2G020606, GRMZM2G098696,
GRMZM2G102625, GRMZM2G013688, GRMZM2G145449, GRMZM2G102490, GRMZM2G035276, GRMZM2G132057, GRMZM2G087612, GRMZM2G022279, GRMZM2G352159, GRMZM5G808447, GRMZM2G463464, GRMZM2G101116, GRMZM2G022159, GRMZM2G074087, GRMZM2G390400, GRMZM5G850355, GRMZM2G376918, GRMZM2G107491, GRMZM5G874178, GRMZM5G814981, GRMZM2G006219, GRMZM2G134628, GRMZM2G085582, GRMZM2G039665, GRMZM2G160747,
GRMZM2G046587, GRMZM2G167613, GRMZM2G114255, GRMZM2G039408, GRMZM2G130764, GRMZM2G011559, GRMZM2G045404, GRMZM2G121313, GRMZM2G006759, GRMZM2G315375, GRMZM2G022793, GRMZM2G176665, GRMZM2G435338, GRMZM6G208469, GRMZM2G171122, GRMZM2G338809, GRMZM2G162605, GRMZM2G103748, GRMZM2G016097, GRMZM2G096037, GRMZM2G143357, GRMZM2G347931, GRMZM2G062416, GRMZM2G093598, GRMZM2G161222,
GRMZM2G041729, GRMZM5G835235, GRMZM2G454306, GRMZM5G852968, GRMZM5G872070, GRMZM2G155699, GRMZM2G110616, GRMZM5G839593, GRMZM2G701609, GRMZM2G019879, GRMZM2G163008, GRMZM2G139462, GRMZM2G347361, GRMZM2G425236, AC215907.3_FG003
